Organism: Homo sapiens

Components:
PDHX (Pyruvate dehydrogenase protein X component, mitochondrial, UniProt O00330)
PDHA1 (Pyruvate dehydrogenase E1 component subunit alpha, somatic form, mitochondrial, UniProt P08559)
DLD (Dihydrolipoyl dehydrogenase, mitochondrial, UniProt P09622)
DLAT (Dihydrolipoyllysine-residue acetyltransferase component of pyruvate dehydrogenase complex, mitochondrial, UniProt P10515)
PDHB (Pyruvate dehydrogenase E1 component subunit beta, mitochondrial, UniProt P11177)
PDHA2 (Pyruvate dehydrogenase E1 component subunit alpha, testis-specific form, mitochondrial, UniProt P29803)
CA5A (Carbonic anhydrase 5A, mitochondrial, UniProt P35218)
STAT5A (Signal transducer and activator of transcription 5A, UniProt P42229)
STAT5B (Signal transducer and activator of transcription 5B, UniProt P51692)
PDK1 ([Pyruvate dehydrogenase (acetyl-transferring)] kinase isozyme 1, mitochondrial, UniProt Q15118)
PDK2 ([Pyruvate dehydrogenase (acetyl-transferring)] kinase isozyme 2, mitochondrial, UniProt Q15119)
PDK3 ([Pyruvate dehydrogenase (acetyl-transferring)] kinase isozyme 3, mitochondrial, UniProt Q15120)
PDK4 ([Pyruvate dehydrogenase (acetyl-transferring)] kinase isozyme 4, mitochondrial, UniProt Q16654)
CDO1 (Cysteine dioxygenase type 1, UniProt Q16878)

hu.MAP: huMAP3_14864.1
Evidence: machine learning method evidence used in automatic assertion (ECO:0008004)

Complex: Predicted complex CA5A-CDO1-DLAT-DLD and others
Complex Portal accession: CPX-16639